Pathway: Citrate cycle (TCA cycle) - Sinorhizobium americanum
KEGG pathway same00020
Organism: Sinorhizobium americanum (Prokaryotes > Bacteria > Alphaproteobacteria > Sinorhizobium)
Genes are placed on KEGG's reference pathway by orthology. The organism may not use every step.
Class: Metabolism > Carbohydrate metabolism

The citrate cycle (TCA cycle, Krebs cycle) is an important aerobic pathway for the final steps of the oxidation of carbohydrates and fatty acids. The cycle starts with acetyl-CoA, the activated form of acetate, derived from glycolysis and pyruvate oxidation for carbohydrates and from beta oxidation of fatty acids. The two-carbon acetyl group in acetyl-CoA is transferred to the four-carbon compound of oxaloacetate to form the six-carbon compound of citrate. In a series of reactions two carbons in citrate are oxidized to CO2 and the reaction pathway supplies NADH for use in the oxidative phosphorylation and other metabolic processes. The pathway also supplies important precursor metabolites including 2-oxoglutarate. At the end of the cycle the remaining four-carbon part is transformed back to oxaloacetate. According to the genome sequence data, many organisms seem to lack genes for the full cycle, but contain genes for specific segments.

## Citrate cycle (TCA cycle, Krebs cycle) (module M00009, complete in this genome)
1. Acetyl-CoA + Oxaloacetate <=> Citrate. Citrate + CoA <=> Acetyl-CoA + H2O + Oxaloacetate (R00351, EC 2.3.3.1). Catalysed by citrate synthase: gltA (SAMCFNEI73_Ch1640), gltA (SAMCFNEI73_pC0542).
2. Citrate <=> Isocitrate. Citrate <=> cis-Aconitate + H2O (R01325, EC 4.2.1.3). Catalysed by aconitate hydratase: acnA (SAMCFNEI73_Ch3609), acnA (SAMCFNEI73_pC1870). Then: Isocitrate <=> cis-Aconitate + H2O (R01900, EC 4.2.1.3). Catalysed by aconitate hydratase: acnA. Alternatively: Citrate <=> Isocitrate (R01324, EC 4.2.1.3). Catalysed by aconitate hydratase: acnA.
3. Isocitrate => 2-Oxoglutarate. Isocitrate + NADP+ <=> Oxalosuccinate + NADPH + H+ (R01899, EC 1.1.1.42). Catalysed by isocitrate dehydrogenase: icd (SAMCFNEI73_Ch2021). Then: Oxalosuccinate <=> 2-Oxoglutarate + CO2 (R00268, EC 1.1.1.42). Catalysed by isocitrate dehydrogenase: icd. Alternatively: Isocitrate + NADP+ <=> 2-Oxoglutarate + CO2 + NADPH + H+ (R00267, EC 1.1.1.42). Catalysed by isocitrate dehydrogenase: icd.
4. 2-Oxoglutarate + Enzyme N6-(lipoyl)lysine => [Dihydrolipoyllysine-residue succinyltransferase] S-succinyldihydrolipoyllysine. 2-Oxoglutarate + Thiamin diphosphate <=> 3-Carboxy-1-hydroxypropyl-ThPP + CO2 (R00621, EC 1.2.4.2). Catalysed by 2-oxoglutarate dehydrogenase E1 component: sucA (SAMCFNEI73_Ch3497). Then: 3-Carboxy-1-hydroxypropyl-ThPP + Enzyme N6-(lipoyl)lysine <=> [Dihydrolipoyllysine-residue succinyltransferase] S-succinyldihydrolipoyllysine + Thiamin diphosphate (R03316, EC 1.2.4.2). Catalysed by 2-oxoglutarate dehydrogenase E1 component: sucA. Alternatively: 2-Oxoglutarate + Enzyme N6-(lipoyl)lysine <=> [Dihydrolipoyllysine-residue succinyltransferase] S-succinyldihydrolipoyllysine + CO2 (R01700, EC 1.2.4.2). Catalysed by 2-oxoglutarate dehydrogenase E1 component: sucA.
5. [Dihydrolipoyllysine-residue succinyltransferase] S-succinyldihydrolipoyllysine <=> Succinyl-CoA + Enzyme N6-(dihydrolipoyl)lysine. Succinyl-CoA + Enzyme N6-(dihydrolipoyl)lysine <=> CoA + [Dihydrolipoyllysine-residue succinyltransferase] S-succinyldihydrolipoyllysine (R02570, EC 2.3.1.61). Catalysed by 2-oxoglutarate dehydrogenase E2 component (dihydrolipoamide succinyltransferase): sucB (SAMCFNEI73_Ch3496), sucB (SAMCFNEI73_pC0735).
6. Enzyme N6-(dihydrolipoyl)lysine <=> Enzyme N6-(lipoyl)lysine. Enzyme N6-(dihydrolipoyl)lysine + NAD+ <=> Enzyme N6-(lipoyl)lysine + NADH + H+ (R07618, EC 1.8.1.4). Catalysed by dihydrolipoyl dehydrogenase: lpdA (SAMCFNEI73_Ch1579), lpdA (SAMCFNEI73_Ch3365), lpdA (SAMCFNEI73_Ch3492), lpdA (SAMCFNEI73_pC1613).
7. Succinyl-CoA <=> Succinate. ATP + Succinate + CoA <=> ADP + Orthophosphate + Succinyl-CoA (R00405, EC 6.2.1.5). Catalysed by succinyl-CoA synthetase alpha subunit: sucD (SAMCFNEI73_Ch3498); succinyl-CoA synthetase beta subunit: sucC (SAMCFNEI73_Ch3499).
8. Succinate <=> Fumarate. Quinone + Succinate <=> Hydroquinone + Fumarate (R02164, EC 1.3.5.1). Catalysed by succinate dehydrogenase flavoprotein subunit: sdhA (SAMCFNEI73_Ch3505); succinate dehydrogenase iron-sulfur subunit: sdhB (SAMCFNEI73_Ch3504); succinate dehydrogenase cytochrome b subunit: SAMCFNEI73_Ch3507; succinate dehydrogenase membrane anchor subunit: SAMCFNEI73_Ch3506.
9. Fumarate <=> (S)-Malate. (S)-Malate <=> Fumarate + H2O (R01082, EC 4.2.1.2). Catalysed by fumarate hydratase, class II: fumC (SAMCFNEI73_Ch2084).
10. (S)-Malate <=> Oxaloacetate. (S)-Malate + NAD+ <=> Oxaloacetate + NADH + H+ (R00342, EC 1.1.1.37). Catalysed by malate dehydrogenase: mdh (SAMCFNEI73_Ch3500).

## Pyruvate oxidation, pyruvate => acetyl-CoA (module M00307, complete in this genome)
1. Pyruvate + Thiamin diphosphate => 2-(alpha-Hydroxyethyl)thiamine diphosphate. Pyruvate + Thiamin diphosphate <=> 2-(alpha-Hydroxyethyl)thiamine diphosphate + CO2 (R00014, EC 1.2.4.1). Catalysed by pyruvate dehydrogenase E1 component subunit alpha: pdhA (SAMCFNEI73_Ch1574); pyruvate dehydrogenase E1 component subunit beta: pdhB (SAMCFNEI73_Ch1575); pyruvate dehydrogenase E1 component: SAMCFNEI73_pA0087.
2. 2-(alpha-Hydroxyethyl)thiamine diphosphate + Enzyme N6-(lipoyl)lysine <=> [Dihydrolipoyllysine-residue acetyltransferase] S-acetyldihydrolipoyllysine + Thiamin diphosphate (R03270, EC 1.2.4.1). Catalysed by pyruvate dehydrogenase E1 component subunit alpha: pdhA; pyruvate dehydrogenase E1 component subunit beta: pdhB; pyruvate dehydrogenase E1 component: SAMCFNEI73_pA0087.
3. [Dihydrolipoyllysine-residue acetyltransferase] S-acetyldihydrolipoyllysine <=> Acetyl-CoA + Enzyme N6-(dihydrolipoyl)lysine. Acetyl-CoA + Enzyme N6-(dihydrolipoyl)lysine <=> CoA + [Dihydrolipoyllysine-residue acetyltransferase] S-acetyldihydrolipoyllysine (R02569, EC 2.3.1.12). Catalysed by pyruvate dehydrogenase E2 component (dihydrolipoyllysine-residue acetyltransferase): pdhC (SAMCFNEI73_Ch1576), acoC (SAMCFNEI73_pC1592), SAMCFNEI73_pC1605, acoC (SAMCFNEI73_pC1614).
Alternative to steps 1-3: Pyruvate => Acetyl-CoA. Pyruvate + CoA + NAD+ <=> Acetyl-CoA + CO2 + NADH + H+ (R00209, EC 1.2.1.104). Catalysed by pyruvate dehydrogenase E1 component subunit alpha: pdhA; pyruvate dehydrogenase E1 component subunit beta: pdhB; pyruvate dehydrogenase E1 component: SAMCFNEI73_pA0087; dihydrolipoyl dehydrogenase: lpdA; pyruvate dehydrogenase E2 component (dihydrolipoyllysine-residue acetyltransferase): pdhC, acoC, SAMCFNEI73_pC1605.
4. Enzyme N6-(dihydrolipoyl)lysine <=> Enzyme N6-(lipoyl)lysine. Reaction R07618 (lpdA), as in step 6 of module M00009.

## Further reactions
Oxaloacetate => Phosphoenolpyruvate. ATP + Oxaloacetate <=> ADP + Phosphoenolpyruvate + CO2 (R00341, EC 4.1.1.49). Catalysed by phosphoenolpyruvate carboxykinase (ATP): pckA (SAMCFNEI73_Ch0046).
Pyruvate => Oxaloacetate. ATP + Pyruvate + HCO3- <=> ADP + Orthophosphate + Oxaloacetate (R00344, EC 6.4.1.1). Catalysed by pyruvate carboxylase: pyc (SAMCFNEI73_Ch3661), pyc (SAMCFNEI73_pB0457).

## Compounds on the reference map, across all species
Pyruvate; Acetyl-CoA; 2-Oxoglutarate; Oxaloacetate; Succinate; Thiamin diphosphate; Phosphoenolpyruvate; Succinyl-CoA; Fumarate; (S)-Malate; Citrate; Isocitrate; cis-Aconitate; 2-(alpha-Hydroxyethyl)thiamine diphosphate; Oxalosuccinate; 3-Carboxy-1-hydroxypropyl-ThPP; Enzyme N6-(lipoyl)lysine; Enzyme N6-(dihydrolipoyl)lysine; [Dihydrolipoyllysine-residue succinyltransferase] S-succinyldihydrolipoyllysine; [Dihydrolipoyllysine-residue acetyltransferase] S-acetyldihydrolipoyllysine

## Modules complete in this genome
Citrate cycle, first carbon oxidation, oxaloacetate => 2-oxoglutarate (M00010)
Citrate cycle, second carbon oxidation, 2-oxoglutarate => oxaloacetate (M00011)
Gluconeogenesis, oxaloacetate => fructose-6P (M00003)
Citrate cycle (TCA cycle, Krebs cycle) (M00009)
Pyruvate oxidation, pyruvate => acetyl-CoA (M00307)

## Related pathways
Glycolysis / Gluconeogenesis; Ascorbate and aldarate metabolism; Fatty acid biosynthesis; Fatty acid degradation; Oxidative phosphorylation; Arginine biosynthesis; Alanine, aspartate and glutamate metabolism; Valine, leucine and isoleucine degradation; Tyrosine metabolism; D-Amino acid metabolism; Glyoxylate and dicarboxylate metabolism
